Squalene and cholesterol synthesis in Pediococcus acidilactici ERR2221293
Subsystem of AGORA2 Pediococcus acidilactici ERR2221293, a genome-scale metabolic model of Pediococcus acidilactici ERR2221293, version 2.01. It holds 5 reactions and 5 genes.
Reactions are grouped by the subsystem they have in other AGORA2 strains.

- CoA + H+ + Hydroxymethylglutaryl-CoA <=> Acetoacetyl-CoA + Acetyl-CoA + H2O in the cytoplasm. Hydroxymethylglutaryl CoA synthase (EC 2.3.3.10), encoded by ERR2221293.contigs.RAST.CDS.1722.
- ATP + (R)-mevalonate => (R)-5-phosphonatomevalonate(3-) + ADP + H+ in the cytoplasm. Mevalonate Kinase (ATP) Cytosol, encoded by ERR2221293.contigs.RAST.CDS.1783.
- (R)-5-phosphonatomevalonate(3-) + ATP => (R)-5-Diphosphomevalonate + ADP in the cytoplasm. Phosphomevalonate Kinase, Cytosol, encoded by ERR2221293.contigs.RAST.CDS.1781.
- (R)-5-Diphosphomevalonate + ATP => ADP + CO2 + Isopentenyl diphosphate + phosphate in the cytoplasm. Diphosphomevalonate Decarboxylase, Cytosol, encoded by ERR2221293.contigs.RAST.CDS.1782.
- Isopentenyl diphosphate <=> Dimethylallyl diphosphate in the cytoplasm. Isopentenyl-Diphosphate D-Isomerase (EC 5.3.3.2), encoded by ERR2221293.contigs.RAST.CDS.1780.